# Cysteine and methionine metabolism - Schizophyllum commune
KEGG pathway scm00270
Organism: Schizophyllum commune (Eukaryotes > Fungi > Basidiomycetes > Agaricomycetes)
Projected from a reference pathway through KEGG orthologs, so not all of it need apply to this organism.
Class: Metabolism > Amino acid metabolism

Methionine degradation (module M00035, complete in this genome)
1) L-Methionine => S-Adenosyl-L-methionine. Orthophosphate + Diphosphate + S-Adenosyl-L-methionine <=> ATP + L-Methionine + H2O (R00177, EC 2.5.1.6). Catalysed by S-adenosylmethionine synthetase: SCHCODRAFT_02605455 (SCHCO_02605455), SCHCODRAFT_02641114 (SCHCO_02641114).
2) S-Adenosyl-L-methionine => S-Adenosyl-L-homocysteine. S-Adenosyl-L-methionine + DNA cytosine <=> S-Adenosyl-L-homocysteine + 5-Methylcytosine in DNA (R04858, EC 2.1.1.37). Catalysed by DNA (cytosine-5)-methyltransferase 1: SCHCODRAFT_02613388 (SCHCO_02613388), SCHCODRAFT_02683318 (SCHCO_02683318).
3) S-Adenosyl-L-homocysteine => L-Homocysteine. S-Adenosyl-L-homocysteine + H2O <=> Adenosine + L-Homocysteine (R00192, EC 3.13.2.1). Catalysed by adenosylhomocysteinase: SCHCODRAFT_02637088 (SCHCO_02637088).
4) L-Serine + L-Homocysteine => L-Cystathionine. L-Serine + L-Homocysteine <=> L-Cystathionine + H2O (R01290, EC 4.2.1.22). Catalysed by cystathionine beta-synthase: SCHCODRAFT_02619352 (SCHCO_02619352).

Methionine biosynthesis, aspartate => homoserine => methionine (module M00017, partly present)
1) L-Aspartate => 4-Phospho-L-aspartate. ATP + L-Aspartate <=> ADP + 4-Phospho-L-aspartate (R00480, EC 2.7.2.4). Catalysed by aspartate kinase: SCHCODRAFT_01215796 (SCHCO_01215796).
2) 4-Phospho-L-aspartate => L-Aspartate 4-semialdehyde. L-Aspartate 4-semialdehyde + Orthophosphate + NADP+ <=> 4-Phospho-L-aspartate + NADPH + H+ (R02291, EC 1.2.1.11). Catalysed by aspartate-semialdehyde dehydrogenase: SCHCODRAFT_02620861 (SCHCO_02620861).
3) L-Aspartate 4-semialdehyde <=> L-Homoserine. L-Homoserine + NAD+ <=> L-Aspartate 4-semialdehyde + NADH + H+ (R01773, EC 1.1.1.3). Catalysed by homoserine dehydrogenase: SCHCODRAFT_02640553 (SCHCO_02640553). Alternatively: L-Homoserine + NADP+ <=> L-Aspartate 4-semialdehyde + NADPH + H+ (R01775, EC 1.1.1.3). Catalysed by homoserine dehydrogenase: SCHCODRAFT_02640553.
4) L-Homoserine <=> O-Succinyl-L-homoserine. Succinyl-CoA + L-Homoserine <=> CoA + O-Succinyl-L-homoserine (R01777, EC 2.3.1.46). Catalysed by homoserine O-acetyltransferase/O-succinyltransferase: SCHCODRAFT_02622222 (SCHCO_02622222).
5) O-Succinyl-L-homoserine => L-Cystathionine. O-Succinyl-L-homoserine + L-Cysteine <=> L-Cystathionine + Succinate (R03260, EC 2.5.1.48). Catalysed by cystathionine gamma-synthase: SCHCODRAFT_02590818 (SCHCO_02590818), SCHCODRAFT_02622795 (SCHCO_02622795).
6) From the product of step 3: L-Homoserine => O-Phospho-L-homoserine. ATP + L-Homoserine <=> ADP + O-Phospho-L-homoserine (R01771, EC 2.7.1.39). Catalysed by homoserine kinase: SCHCODRAFT_02609653 (SCHCO_02609653).
7) O-Phospho-L-homoserine => L-Cystathionine. Reaction R13363. No gene is listed for this step.
8) L-Cystathionine => L-Homocysteine. Reaction R01286. No gene is listed for this step.
9) L-Homocysteine => L-Methionine. 5-Methyltetrahydropteroyltri-L-glutamate + L-Homocysteine <=> Tetrahydropteroyltri-L-glutamate + L-Methionine (R04405, EC 2.1.1.14). Catalysed by 5-methyltetrahydropteroyltriglutamate--homocysteine methyltransferase: SCHCODRAFT_02621840 (SCHCO_02621840).

Further reactions
* S-Adenosyl-L-methionine => S-Adenosylmethioninamine. S-Adenosyl-L-methionine + H+ <=> S-Adenosylmethioninamine + CO2 (R00178, EC 4.1.1.50). Catalysed by S-adenosylmethionine decarboxylase: SCHCODRAFT_02750544 (SCHCO_02750544).
* S-Adenosylmethioninamine => 5'-Methylthioadenosine. S-Adenosylmethioninamine + Putrescine <=> 5'-Methylthioadenosine + Spermidine (R01920, EC 2.5.1.16). Catalysed by spermidine synthase / saccharopine dehydrogenase (NADP+, L-glutamate-forming): SCHCODRAFT_02542524 (SCHCO_02542524), SCHCODRAFT_02628453 (SCHCO_02628453).
* 5'-Methylthioadenosine => S-Methyl-5-thio-D-ribose 1-phosphate. 5'-Methylthioadenosine + Orthophosphate <=> Adenine + S-Methyl-5-thio-D-ribose 1-phosphate (R01402, EC 2.4.2.28). Catalysed by 5'-methylthioadenosine phosphorylase: SCHCODRAFT_02631693 (SCHCO_02631693).
* 1,2-Dihydroxy-5-(methylthio)pent-1-en-3-one => 4-Methylthio-2-oxobutanoic acid. 1,2-Dihydroxy-5-(methylthio)pent-1-en-3-one + Oxygen <=> 4-Methylthio-2-oxobutanoic acid + Formate (R07364, EC 1.13.11.54). Catalysed by 1,2-dihydroxy-3-keto-5-methylthiopentene dioxygenase: SCHCODRAFT_02630459 (SCHCO_02630459).
* L-Cystathionine <=> L-Cysteine. L-Cystathionine + H2O <=> L-Cysteine + Ammonia + 2-Oxobutanoate (R01001, EC 4.4.1.1). Catalysed by cystathionine gamma-lyase: SCHCODRAFT_02631994 (SCHCO_02631994).
* O-Acetyl-L-serine + Hydrogen sulfide => L-Cysteine. O-Acetyl-L-serine + Hydrogen sulfide <=> L-Cysteine + Acetate (R00897, EC 2.5.1.47). Catalysed by cysteine synthase: SCHCODRAFT_02632888 (SCHCO_02632888), SCHCODRAFT_02738874 (SCHCO_02738874); O-acetylhomoserine/O-acetylserine sulfhydrylase: SCHCODRAFT_02614313 (SCHCO_02614313).
* 1,2-Dihydroxy-5-(methylthio)pent-1-en-3-one => 3-(Methylthio)propanoate. 1,2-Dihydroxy-5-(methylthio)pent-1-en-3-one + Oxygen <=> 3-(Methylthio)propanoate + Formate + CO (R07363, EC 1.13.11.53). Catalysed by 1,2-dihydroxy-3-keto-5-methylthiopentene dioxygenase: SCHCODRAFT_02630459.
* L-Homocysteine => L-Methionine. S-Methyl-L-methionine + L-Homocysteine <=> 2 L-Methionine (R11063, EC 2.1.1.10). Catalysed by homocysteine S-methyltransferase: SCHCODRAFT_02362140 (SCHCO_02362140).
* L-Homoserine => O-Acetyl-L-homoserine. Acetyl-CoA + L-Homoserine <=> CoA + O-Acetyl-L-homoserine (R01776, EC 2.3.1.31). Catalysed by homoserine O-acetyltransferase/O-succinyltransferase: SCHCODRAFT_02622222.
* O-Acetyl-L-homoserine => L-Homocysteine. O-Acetyl-L-homoserine + Thiosulfate + Thioredoxin + H+ <=> L-Homocysteine + Sulfite + Thioredoxin disulfide + Acetate (R02026). Catalysed by cystathionine gamma-synthase: SCHCODRAFT_02590818, SCHCODRAFT_02622795.
* O-Acetyl-L-homoserine => L-Cystathionine. O-Acetyl-L-homoserine + L-Cysteine <=> L-Cystathionine + Acetate (R03217, EC 2.5.1.48). Catalysed by cystathionine gamma-synthase: SCHCODRAFT_02590818, SCHCODRAFT_02622795.
* O-Succinyl-L-homoserine => 2-Oxobutanoate. O-Succinyl-L-homoserine + H2O <=> 2-Oxobutanoate + Succinate + Ammonia (R00999, EC 2.5.1.48). Catalysed by cystathionine gamma-synthase: SCHCODRAFT_02590818, SCHCODRAFT_02622795.
* 2-Oxobutanoate <=> (S)-2-Aminobutanoate. (S)-2-Aminobutanoate + 2-Oxoglutarate <=> 2-Oxobutanoate + L-Glutamate (R10991, EC 2.6.1.42). Catalysed by branched-chain amino acid aminotransferase: SCHCODRAFT_02612826 (SCHCO_02612826), SCHCODRAFT_02636283 (SCHCO_02636283), SCHCODRAFT_02673722 (SCHCO_02673722), SCHCODRAFT_02673723 (SCHCO_02673723).
* (S)-2-Aminobutanoate => gamma-L-Glutamyl-L-2-aminobutyrate. ATP + L-Glutamate + (S)-2-Aminobutanoate <=> ADP + Orthophosphate + gamma-L-Glutamyl-L-2-aminobutyrate (R10993, EC 6.3.2.2). Catalysed by glutamate---cysteine ligase catalytic subunit: SCHCODRAFT_02632126 (SCHCO_02632126).
* gamma-L-Glutamyl-L-2-aminobutyrate => Ophthalmate. ATP + gamma-L-Glutamyl-L-2-aminobutyrate + Glycine <=> ADP + Orthophosphate + Ophthalmate (R10994, EC 6.3.2.3). Catalysed by glutathione synthase: SCHCODRAFT_02614194 (SCHCO_02614194).
* O-Succinyl-L-homoserine => L-Homocysteine. O-Succinyl-L-homoserine + Hydrogen sulfide <=> L-Homocysteine + Succinate (R01288, EC 2.5.1.48). Catalysed by cystathionine gamma-synthase: SCHCODRAFT_02590818, SCHCODRAFT_02622795.
* L-Cysteine <=> Pyruvate. L-Cysteine + H2O <=> Hydrogen sulfide + Pyruvate + Ammonia (R00782, EC 4.4.1.1). Catalysed by cystathionine gamma-lyase: SCHCODRAFT_02631994.
* 3-Sulfino-L-alanine => 3-Sulfinylpyruvate. 3-Sulfino-L-alanine + 2-Oxoglutarate <=> 3-Sulfinylpyruvate + L-Glutamate (R02619, EC 2.6.1.1). Catalysed by aspartate aminotransferase, cytoplasmic: SCHCODRAFT_02606113 (SCHCO_02606113); aspartate aminotransferase, mitochondrial: SCHCODRAFT_02611066 (SCHCO_02611066).
* Mercaptopyruvate => Pyruvate. Mercaptopyruvate + Thioredoxin <=> Hydrogen sulfide + Pyruvate + Thioredoxin disulfide (R03105, EC 2.8.1.2). Catalysed by thiosulfate/3-mercaptopyruvate sulfurtransferase: SCHCODRAFT_02612762 (SCHCO_02612762).
* L-Cysteine <=> Mercaptopyruvate. L-Cysteine + 2-Oxoglutarate <=> Mercaptopyruvate + Glutamate (R00896, EC 2.6.1.1). Catalysed by aspartate aminotransferase, cytoplasmic: SCHCODRAFT_02606113; aspartate aminotransferase, mitochondrial: SCHCODRAFT_02611066.
* L-Cysteate <=> 3-Sulfopyruvate. L-Cysteate + 2-Oxoglutarate <=> 3-Sulfopyruvate + L-Glutamate (R02433, EC 2.6.1.1). Catalysed by aspartate aminotransferase, cytoplasmic: SCHCODRAFT_02606113; aspartate aminotransferase, mitochondrial: SCHCODRAFT_02611066.
* L-Cystine => Thiocysteine. L-Cystine + H2O <=> Pyruvate + Ammonia + Thiocysteine (R02408, EC 4.4.1.1). Catalysed by cystathionine gamma-lyase: SCHCODRAFT_02631994.
* L-Serine => Dehydroalanine. L-Serine <=> Dehydroalanine + H2O (R00590, EC 4.3.1.17). Catalysed by L-serine/L-threonine ammonia-lyase: SCHCODRAFT_02606680 (SCHCO_02606680).
* O-Phospho-L-serine <=> 3-Phosphonooxypyruvate. O-Phospho-L-serine + 2-Oxoglutarate <=> 3-Phosphonooxypyruvate + L-Glutamate (R04173, EC 2.6.1.52). Catalysed by phosphoserine aminotransferase: SCHCODRAFT_02606275 (SCHCO_02606275).
* 3-Phosphonooxypyruvate <=> 3-Phospho-D-glycerate. 3-Phospho-D-glycerate + NAD+ <=> 3-Phosphonooxypyruvate + NADH + H+ (R01513, EC 1.1.1.95). Catalysed by D-3-phosphoglycerate dehydrogenase / 2-oxoglutarate reductase: SCHCODRAFT_02488410 (SCHCO_02488410).
* O-Phospho-L-serine => L-Cysteine. O-Phospho-L-serine + Hydrogen sulfide <=> L-Cysteine + Orthophosphate (R07274, EC 2.5.1.47). Catalysed by cysteine synthase: SCHCODRAFT_02632888, SCHCODRAFT_02738874.
* 1-Aminocyclopropane-1-carboxylate => 2-Oxobutanoate. 1-Aminocyclopropane-1-carboxylate + H2O <=> 2-Oxobutanoate + Ammonia (R00997, EC 3.5.99.7). Catalysed by 1-aminocyclopropane-1-carboxylate deaminase: SCHCODRAFT_02637136 (SCHCO_02637136), SCHCODRAFT_02663997 (SCHCO_02663997).
* L-Methionine S-oxide => L-Methionine. L-Methionine + Thioredoxin disulfide + H2O <=> L-Methionine S-oxide + Thioredoxin (R02025, EC 1.8.4.14). Catalysed by L-methionine (R)-S-oxide reductase: SCHCODRAFT_02670198 (SCHCO_02670198).
* (2R)-3-Sulfolactate <=> 3-Sulfopyruvate. (2R)-3-Sulfolactate + NAD+ <=> 3-Sulfopyruvate + NADH + H+ (R07136, EC 1.1.1.37). Catalysed by malate dehydrogenase: SCHCODRAFT_02638923 (SCHCO_02638923), SCHCODRAFT_02645782 (SCHCO_02645782).

Other genes on the map
* SCHCODRAFT_02482695 (SCHCO_02482695): PLP-dependent transferase [K00838; EC 2.6.1.57, 2.6.1.39, 2.6.1.27, 2.6.1.5]
* SCHCODRAFT_02623001 (SCHCO_02623001): PLP-dependent transferase [K00838; EC 2.6.1.57, 2.6.1.39, 2.6.1.27, 2.6.1.5]
* SCHCODRAFT_02626718 (SCHCO_02626718): PLP-dependent transferase [K00838; EC 2.6.1.57, 2.6.1.39, 2.6.1.27, 2.6.1.5]
* SCHCODRAFT_02681983 (SCHCO_02681983): PLP-dependent transferase [K00838; EC 2.6.1.57, 2.6.1.39, 2.6.1.27, 2.6.1.5]

Modules complete in this genome
* Methionine degradation (M00035)
* Cysteine biosynthesis, homocysteine + serine => cysteine (M00338)
